A KEGG organism pathway
Organism: Malassezia vespertilionis (Eukaryotes > Fungi > Basidiomycetes > Malasseziomycetes)
Projected from a reference pathway through KEGG orthologs, so not all of it need apply to this organism.
Only part of this genome's gene assignments is listed here.

## Interactions and regulation (reference wiring, genes placed by orthology)
* Key: -> activation, -| inhibition, => induced expression, =| repressed expression, --- binding, -+- dissociation, ..> indirect effect, -/- lost interaction, ... state change.
* rad1 --- rad17
* the complex of MVES1_001406 + BUB3 -> slp1 (phosphorylation)
* the complex of MAD2 + slp1 -> the complex of MAD2 + slp1 + BUB3
* the complex of MAD2 + slp1 + BUB3 -| the complex of CDC27/cut9/MVES1_002188 + slp1
* BUB3 -> the complex of MAD2 + slp1 + BUB3
* CDC28_1 ..> MVES1_003409
* CDC45 --- MCM5 group (MCM5, mcm7, CDC54, MCM2, MCM3, MCM6)
* ORC1/ORC2/MVES1_002282 --- MCM5 group
* CDC27/cut9/MVES1_002188 -| CDC5 (ubiquitination)
* DBF2 -> MVES1_002155 (phosphorylation)

## Genes
* MVES1_001406 (80900913): checkpoint serine/threonine-protein kinase [K02178; EC 2.7.11.1]
* BUB3 (80901923): cell cycle arrest protein BUB3 [K02180]
* MCM5 (80900895): DNA replication licensing factor MCM5 [K02209; EC 5.6.2.3]
* mcm7 (80902331): DNA replication licensing factor MCM7 [K02210; EC 5.6.2.3]
* CDC54 (80901238): DNA replication licensing factor MCM4 [K02212; EC 5.6.2.3]
* chk1 (80903237): serine/threonine-protein kinase CHEK1 [K02216; EC 2.7.11.1]
* MVES1_001507 (80901014): type II protein arginine methyltransferase [K02516; EC 2.1.1.320]
* MAD2 (80901237): mitotic spindle assembly checkpoint protein MAD2 [K02537]
* MCM2 (80903244): DNA replication licensing factor MCM2 [K02540; EC 5.6.2.3]
* MCM3 (80900792): DNA replication licensing factor MCM3 [K02541; EC 5.6.2.3]
* MCM6 (80902381): DNA replication licensing factor MCM6 [K02542; EC 5.6.2.3]
* ORC1 (80900928): origin recognition complex subunit 1 [K02603]
* ORC2 (80903470): origin recognition complex subunit 2 [K02604]
* MVES1_002282 (80901789): origin recognition complex subunit 5 [K02607]
* rad1 (80901760): cell cycle checkpoint protein [K02830; EC 3.1.11.2]
* MVES1_002343 (80901850): S-phase kinase-associated protein 1 [K03094]
* CDC53 (80901353): cullin 1 [K03347]
* CDC27 (80903355): anaphase-promoting complex subunit 3 [K03350]
* cut9 (80901257): anaphase-promoting complex subunit 6 [K03353]
* MVES1_002188 (80901695): anaphase-promoting complex subunit 10 [K03357]
* GRR1 (80899784): F-box and leucine-rich repeat protein GRR1 [K03360]
* MVES1_003162 (80902669): F-box and WD-40 domain protein CDC4 [K03361]
* slp1 (80902921): cell division cycle 20, cofactor of APC complex [K03363]
* paa1 (80900568): serine/threonine-protein phosphatase 2A regulatory subunit A [K03456]
* MVES1_000041 (80899548): mitogen-activated protein kinase 1/3 [K04371; EC 2.7.11.24]
* MKP2 (80901763): mitogen-activated protein kinase 1/3 [K04371; EC 2.7.11.24]
* MVES1_002355 (80901862): mitogen-activated protein kinase 1/3 [K04371; EC 2.7.11.24]
* PPH1 (80903242): serine/threonine-protein phosphatase 2A catalytic subunit [K04382; EC 3.1.3.16]
* CDC28_1 (80900401): cyclin-dependent kinase [K04563; EC 2.7.11.22]
* CDC45 (80900213): cell division control protein 45 [K06628]
* SMC1 (80902761): structural maintenance of chromosome 1 [K06636]
* MVES1_002155 (80901662): cell division cycle 14 [K06639; EC 3.1.3.16, 3.1.3.48]
* MVES1_003409 (80902920): negative regulator of the PHO system [K06655; EC 2.7.11.22]
* CDC5 (80900483): cell cycle serine/threonine-protein kinase CDC5/MSD2 [K06660; EC 2.7.11.21]
* rad17 (80903477): cell cycle checkpoint protein [K06662]
* SMC3_2 (80899724): structural maintenance of chromosome 3 (chondroitin sulfate proteoglycan 6) [K06669]
* IRR1 (80903286): cohesin complex subunit SA-1/2 [K06671]
* SCC2 (80901365): cohesin loading factor subunit SCC2 [K06672]
* SMC2 (80902034): structural maintenance of chromosome 2 [K06674]
* SMC4 (80900426): structural maintenance of chromosome 4 [K06675]
* DBF2 (80901121): cell cycle protein kinase DBF2 [K06684; EC 2.7.11.-]
* MVES1_003120 (80902627): F-box and WD-40 domain protein MET30 [K10259]
* MCM1 (80900722): pheromone receptor transcription factor [K12412]

Name of this pathway: Cell cycle - yeast - Malassezia vespertilionis
KEGG pathway mves04111
Class: Cellular Processes > Cell growth and death
